Pathway: Ribosome - Protaetiibacter larvae
KEGG pathway lyk03010
Organism: Protaetiibacter larvae (Prokaryotes > Bacteria > Actinomycetota > Protaetiibacter)
Projected from a reference pathway through KEGG orthologs, so not all of it need apply to this organism.
Class: Genetic Information Processing > Translation

Genes
* FLP23_08765: 30S ribosomal protein S1 [K02945]
* rpsB (FLP23_11385): 30S ribosomal protein S2 [K02967]
* rpsC (FLP23_04025): 30S ribosomal protein S3 [K02982]
* rpsD (FLP23_09035): 30S ribosomal protein S4 [K02986]
* FLP23_04075: 30S ribosomal protein S5 [K02988]
* FLP23_02765: 30S ribosomal protein S6 [K02990]
* rpsG (FLP23_03925): 30S ribosomal protein S7 [K02992]
* rpsH (FLP23_04060): 30S ribosomal protein S8 [K02994]
* rpsI (FLP23_04145): 30S ribosomal protein S9 [K02996]
* rpsJ (FLP23_03990): 30S ribosomal protein S10 [K02946]
* rpsK (FLP23_04120): 30S ribosomal protein S11 [K02948]
* FLP23_03920: 30S ribosomal protein S12 [K02950]
* rpsM (FLP23_04115): 30S ribosomal protein S13 [K02952]
* rpsN (FLP23_02655): 30S ribosomal protein S14 [K02954]
* rpsO (FLP23_07335): 30S ribosomal protein S15 [K02956]
* FLP23_11545: 30S ribosomal protein S16 [K02959]
* rpsQ (FLP23_04040): 30S ribosomal protein S17 [K02961]
* rpsR (FLP23_02755): 30S ribosomal protein S18 [K02963]
* rpsS (FLP23_04015): 30S ribosomal protein S19 [K02965]
* FLP23_07120: 30S ribosomal protein S20 [K02968]
* FLP23_01200: 50S ribosomal protein L1 [K02863]
* rplB (FLP23_04010): 50S ribosomal protein L2 [K02886]
* FLP23_03995: 50S ribosomal protein L3 [K02906]
* rplD (FLP23_04000): 50S ribosomal protein L4 [K02926]
* rplE (FLP23_04055): 50S ribosomal protein L5 [K02931]
* FLP23_04065: 50S ribosomal protein L6 [K02933]
* FLP23_01155: 50S ribosomal protein L7/L12 [K02935]
* FLP23_02750: 50S ribosomal protein L9 [K02939]
* FLP23_01160: 50S ribosomal protein L10 [K02864]
* rplK (FLP23_01205): 50S ribosomal protein L11 [K02867]
* rplM (FLP23_04140): 50S ribosomal protein L13 [K02871]
* rplN (FLP23_04045): 50S ribosomal protein L14 [K02874]
* FLP23_04085: 50S ribosomal protein L15 [K02876]
* rplP (FLP23_04030): 50S ribosomal protein L16 [K02878]
* FLP23_04130: 50S ribosomal protein L17 [K02879]
* FLP23_04070: 50S ribosomal protein L18 [K02881]
* FLP23_11510: 50S ribosomal protein L19 [K02884]
* rplT (FLP23_07620): 50S ribosomal protein L20 [K02887]
* rplU (FLP23_06760): 50S ribosomal protein L21 [K02888]
* FLP23_04020: 50S ribosomal protein L22 [K02890]
* FLP23_04005: 50S ribosomal protein L23 [K02892]
* FLP23_04050: 50S ribosomal protein L24 [K02895]
* FLP23_05630: 50S ribosomal protein L25/general stress protein Ctc [K02897]
* FLP23_06765: 50S ribosomal protein L27 [K02899]
* rpmB (FLP23_02665): 50S ribosomal protein L28 [K02902]
* FLP23_04035: 50S ribosomal protein L29 [K02904]
* rpmD (FLP23_04080): 50S ribosomal protein L30 [K02907]
* FLP23_08575: type B 50S ribosomal protein L31 [K02909]
* rpmF (FLP23_11675): 50S ribosomal protein L32 [K02911]
* rpmG (FLP23_02660): 50S ribosomal protein L33 [K02913]
* FLP23_02845: 50S ribosomal protein L34 [K02914]
* rpmI (FLP23_07615): 50S ribosomal protein L35 [K02916]
* rpmJ (FLP23_04110): 50S ribosomal protein L36 [K02919]
* FLP23_07715: 16S ribosomal RNA [K01977]
* FLP23_07720: 23S ribosomal RNA [K01980]
* rrf (FLP23_07725): 5S ribosomal RNA [K01985]
